Organism: Magnolia biondii
Source: MapMan bin assignment (PLAZA 5.0)

Genes assigned to this bin (2):
- MBI09_g42045_MAGBIO
- MBI16_g07662_MAGBIO

MapMan bin: Cytoskeleton organisation > microtubular network > microtubule dynamics > cortical microtubule organisation > Exocyst complex recruiting factor (VETH)
Identifier: 20.1.5.4.1
Parent bin: Cytoskeleton organisation > microtubular network > microtubule dynamics > cortical microtubule organisation
